Organism: Elaeis guineensis
Source: PlantRegMap
Method: promoter scan with the factor's binding motif, no further support

Genes with the motif in their promoter (1460):
TRNAS-GCU LOC105039346 LOC105035375 LOC105049526 LOC105048548 LOC105051699 LOC105059465 LOC105041062 LOC105053345 LOC105056068 LOC105043748 LOC105060601 LOC105040484 LOC105051829 LOC105057706 LOC105051927 LOC105052684 LOC105036259 LOC105034707 LOC105042785 LOC105038143 LOC105056242 LOC105045041 LOC105046592 LOC105049403
LOC105058196 LOC105046060 LOC105046463 LOC105053370 LOC105046918 LOC105047616 LOC105038155 LOC105039384 LOC105056869 LOC105051850 LOC105050444 LOC105040497 LOC105041035 LOC105061113 LOC105048119 LOC105040399 LOC105044296 LOC105052595 LOC105055143 LOC105046846 LOC105043159 LOC105060111 LOC105048945 LOC105035002 LOC105047838
LOC105039177 LOC105036459 LOC105054799 LOC105053818 LOC105041484 LOC105058791 LOC105047270 LOC105060198 LOC105035781 LOC105058256 LOC105037199 LOC105045004 LOC105041984 LOC105033547 LOC105046756 LOC105034299 LOC105051601 LOC105048440 LOC105051282 LOC105052105 LOC105056139 LOC105048270 LOC105053498 LOC105037486 LOC105054927
LOC105056532 LOC105054956 LOC105034888 LOC105038307 LOC105042489 LOC105045985 LOC105043334 LOC105053380 LOC105036388 LOC105037297 LOC105035726 LOC105053843 LOC105038420 LOC105048851 LOC105047011 LOC105055289 LOC105040012 LOC105054536 LOC105044603 LOC105043899 LOC105048506 LOC105058764 LOC105038263 LOC105044297 LOC105052486
LOC105049349 LOC105032402 LOC105052106 LOC105048261 LOC105042346 LOC105049565 LOC105048089 LOC105051817 LOC105057013 LOC105058603 LOC105055986 LOC105036714 LOC105044488 LOC105039411 LOC105037487 LOC105050018 LOC105054950 LOC105051435 LOC105050620 LOC105042455 LOC105049260 LOC105041154 LOC105056990 LOC105041006 LOC105059911
LOC105035939 LOC105038589 LOC105033321 LOC105054341 LOC105057378 LOC105054172 LOC105045728 LOC105038403 LOC105048167 LOC105034585 LOC105038306 LOC105037638 LOC105044263 LOC105061215 LOC105048908 LOC105035408 LOC105061389 LOC105047241 LOC105032360 LOC105040709 LOC105056877 LOC105043582 LOC105041299 LOC105051715 LOC105035174
LOC105050827 LOC105032877 LOC105044423 LOC105051695 LOC105041971 LOC105054522 LOC105050826 LOC105047247 LOC105052272 LOC105056114 LOC105054445 LOC105052547 LOC105034750 LOC105049814 LOC105033594 LOC105055110 LOC105047685 LOC105053813 LOC105055064 LOC105054378 LOC105040931 LOC105052531 LOC105041439 LOC105039487 LOC105046390
LOC105048395 LOC105050337 LOC105049672 LOC105046723 LOC105048637 LOC105055101 LOC105050972 LOC105055391 LOC105041238 LOC105043333 LOC105055867 LOC105047689 LOC105041537 LOC105040951 LOC105041895 LOC105041449 LOC105036334 LOC105045376 LOC105054764 LOC105037660 LOC105040370 LOC105051265 LOC105055051 LOC105055036 LOC105056198
LOC105051215 LOC105058277 LOC105044169 LOC105036012 LOC105055576 LOC105054943 LOC105044343 LOC105040040 LOC105040781 LOC105048636 LOC105039144 LOC105052608 LOC105040927 LOC105042767 LOC105051841 LOC105057443 LOC105037398 LOC105036059 LOC105054754 LOC105039219 LOC105049195 LOC105033671 LOC105045783 LOC105045822 LOC105041622
LOC105039244 LOC105042141 LOC105050783 LOC105055791 LOC105053712 LOC105032108 LOC105059273 LOC105042290 LOC105045855 LOC105061550 LOC105050891 LOC105045404 LOC105056119 LOC105051615 LOC105037672 LOC105041058 LOC105042771 LOC105052375 LOC105046042 LOC105057572 LOC105039090 LOC105061422 LOC105057198 LOC105041799 LOC105060826
LOC105043610 LOC105039867 LOC105061301 LOC105060475 LOC105057245 LOC105046375 LOC105044497 LOC105052257 LOC105036994 LOC105046022 LOC105048567 LOC105057840 LOC105032833 LOC105061454 LOC105050581 LOC105034809 LOC105034443 LOC105045306 LOC105045104 LOC105058450 LOC105042798 LOC105036675 LOC105052016 LOC105049857 LOC105047560
LOC105032889 LOC105046909 LOC105034068 LOC105045288 LOC105053078 LOC105056944 LOC105043339 LOC105057311 LOC105038588 LOC105061500 LOC105040166 LOC105034491 LOC105035805 LOC105053541 LOC105034975 LOC105039947 LOC105032961 LOC105046036 LOC105058268 LOC105057517 LOC105057794 LOC105036055 LOC105032114 LOC105032967 LOC105043991
LOC105054726 LOC105054201 LOC105053941 LOC105060586 LOC105041956 LOC105039424 LOC105047145 LOC105045285 LOC105036701 LOC105045021 LOC105045032 LOC105060154 LOC105034255 LOC105060814 LOC105041324 LOC105035500 LOC105048397 LOC105059586 LOC105047218 LOC105036565 LOC105057569 LOC105059593 LOC105054368 LOC105059516 LOC105057622
LOC105038932 LOC105044367 LOC105049189 LOC105049478 LOC105050370 LOC105038407 LOC105057383 LOC105032914 LOC105058163 LOC105039457 LOC105052460 LOC105038997 LOC105043235 LOC105033772 LOC105057264 LOC105033279 LOC105040188 LOC105054145 LOC105036709 LOC105050274 LOC105060458 LOC105037273 LOC105059714 LOC105050535 LOC105035554
LOC105034487 LOC105061037 LOC105057525 LOC105035926 LOC105036922 LOC105041576 LOC105042268 LOC105045617 LOC105057876 LOC105035778 LOC105040954 LOC105041579 LOC105035565 LOC105058884 LOC105058440 LOC105059227 LOC105058458 LOC105037682 LOC105049129 LOC105044998 LOC105034009 LOC105055737 LOC105060236 LOC105047926 LOC105051798
LOC105033488 LOC105048187 LOC105054336 LOC105040947 LOC105058090 LOC105047536 LOC105056400 LOC105040049 LOC105059254 LOC105046847 LOC105045671 LOC105059161 LOC105054361 LOC105040636 LOC105056695 LOC105047544 LOC105040386 LOC105050075 LOC105032381 LOC105033000 LOC105046666 LOC105034244 LOC105060083 LOC105034506 LOC105060886
LOC105043642 LOC105055262 LOC105048117 LOC105051800 LOC105043486 LOC105057737 LOC105034132 LOC105052197 LOC105033363 LOC105050904 LOC105039685 LOC105042458 LOC105055014 LOC105042933 LOC105040217 LOC105040367 LOC105051561 LOC105056023 LOC105057504 LOC105052108 LOC105058498 LOC105047290 LOC105060943 LOC105035228 LOC105032814
LOC105055655 LOC105033766 LOC105039115 LOC105043556 LOC105050634 LOC105048149 LOC105052599 LOC105042185 LOC105044518 LOC105057398 LOC105046352 LOC105054578 LOC105046329 LOC105059082 LOC105056364 LOC105054303 LOC105055831 LOC105043932 LOC105042899 LOC105038654 LOC105032981 LOC105045824 LOC105060429 LOC105061031 LOC105058888
LOC105059329 LOC105049566 LOC105054174 LOC105043158 LOC105058872 LOC105037619 LOC105037600 LOC105045582 LOC105042624 LOC105036561 LOC105054528 LOC105033807 TRNAK-CUU LOC105048672 LOC105040064 LOC105041534 LOC105044156 LOC105048895 LOC105041864 LOC105055236 LOC105040335 LOC105045049 LOC105038547 LOC105044209 LOC105053301
LOC105042879 LOC105052533 LOC105051574 LOC105049438 LOC105060163 LOC105039059 LOC105059746 LOC105054622 LOC105041407 LOC105055848 LOC105058220 LOC105044883 LOC105048010 LOC105038561 LOC105051960 LOC105050950 LOC105059640 LOC105033578 LOC105059100 LOC105042923 LOC105034113 LOC105049783 LOC105043281 LOC105047581 LOC105035511
LOC105049221 LOC105038850 LOC105035218 LOC105033188 LOC105035641 LOC105053218 LOC105033120 LOC105051579 LOC105035570 LOC105039392 LOC105033424 LOC105060750 LOC105033224 LOC105046009 LOC105035315 LOC105033071 LOC105051386 LOC105043414 LOC105035096 LOC105044621 LOC105035414 LOC105045127 LOC105046655 LOC105039708 LOC105045448
LOC105047279 LOC105054501 LOC105047953 LOC105032227 LOC105053510 LOC105035388 LOC105045909 LOC105035810 LOC105051881 LOC105043358 LOC105038908 LOC105047990 LOC105059741 LOC105033834 LOC105047373 LOC105043409 LOC105040082 LOC105051657 LOC105048528 LOC105042436 LOC105051406 LOC105057698 TRNAN-GUU LOC105047305 LOC105054717
LOC105056505 LOC105037837 LOC105059468 LOC105056024 LOC105054236 LOC105048464 LOC105045600 LOC105048622 LOC105048093 LOC105042160 LOC105039347 LOC105038922 LOC105034821 LOC105049522 LOC105036134 LOC105057974 LOC105057430 LOC105047832 LOC105035190 LOC105056635 LOC105053097 LOC105055732 LOC105054576 LOC105043489 LOC105049697
LOC105043219 LOC105051492 LOC105039777 LOC105057740 LOC105044635 LOC105041662 LOC105039996 LOC105054831 LOC105057289 LOC105049460 LOC105044363 LOC105037635 LOC105032725 LOC105039385 LOC105036845 LOC105046857 LOC105035326 LOC105045083 LOC105046537 LOC105050290 LOC105039011 LOC105038882 LOC105059304 LOC105035963 LOC105058842
LOC105047088 LOC105052130 LOC105053124 LOC105046620 LOC105038870 LOC105047321 LOC105056732 LOC105055371 LOC105050451 LOC105041371 LOC105035863 LOC105055521 LOC105039172 LOC105045971 LOC105049197 LOC105033762 LOC105041539 LOC105055226 LOC105039267 LOC105036056 LOC105056083 LOC105046917 LOC105048872 LOC105035579 LOC105049193
LOC105041740 LOC105058860 LOC105050068 LOC105031984 LOC105033259 LOC105048104 LOC105053268 LOC105060297 LOC105032105 LOC105051004 LOC105038516 LOC105041018 LOC105051977 LOC105039927 LOC105041670 LOC105032751 LOC105053125 LOC105034602 LOC105045073 LOC105043877 LOC105047197 LOC105055926 LOC105039012 LOC105041275 LOC105059757
LOC105053890 LOC105056186 LOC105045054 LOC105039071 LOC105052157 LOC105044935 LOC105042112 LOC105052185 LOC105060755 LOC105043420 LOC105052696 LOC105048283 LOC105051583 LOC105031942 LOC105032643 LOC105039859 LOC105034572 LOC105054673 LOC105033104 LOC105050261 LOC105032277 LOC105036750 LOC105038824 LOC105038135 LOC105042015
LOC105034899 LOC105053272 LOC105032710 LOC105057183 LOC105031960 LOC105032705 LOC105048703 LOC105058928 LOC105048958 LOC105051066 LOC105050514 LOC105033475 LOC105051110 LOC105035031 LOC105046739 LOC105053077 LOC105055685 LOC105049545 LOC105032683 LOC105039695 LOC105049730 LOC105042295 LOC105054500 LOC105034886 LOC105041937
LOC105049838 LOC105056942 LOC105057693 LOC105055343 LOC105059321 LOC105034824 LOC105055109 LOC105054833 LOC105055893 LOC105032532 LOC105054287 LOC105035452 LOC105042283 LOC105050395 LOC105057722 LOC105038484 LOC105052011 LOC105045838 LOC105054059 LOC105046796 LOC105053089 LOC105052865 LOC105038949 LOC105046653 LOC105033627
LOC105045776 LOC105061229 LOC105041442 LOC105048114 LOC105058488 LOC105046402 LOC105037289 LOC105039673 LOC105032466 LOC105051522 LOC105050939 LOC105038421 LOC105061240 LOC105037182 LOC105052809 LOC105042702 LOC105050729 LOC105049251 LOC105052177 LOC105040632 TRNAR-UCG LOC105036365 LOC105053266 LOC105051521 LOC105047165
LOC105050893 LOC105055428 LOC105038226 LOC105051074 LOC105049183 LOC105056260 LOC105060740 LOC105052390 LOC105034004 LOC105044891 LOC105038096 LOC105042134 LOC105048876 LOC105033325 LOC105060700 LOC105059258 LOC105047194 LOC105060184 LOC105056390 LOC105057457 LOC105044491 LOC105057784 LOC105043588 LOC105043542 LOC105060766
LOC105046238 LOC105060190 LOC105045080 LOC105060699 LOC105048888 LOC105034167 LOC105044372 LOC105058243 LOC105059666 LOC105058248 LOC105045449 LOC105043369 LOC105037895 LOC105056353 LOC105052202 LOC105059890 LOC105038926 LOC105044378 LOC105053309 LOC105057495 LOC105050528 LOC105060202 LOC105033821 LOC105039456 LOC105061014
LOC105036897 LOC105046455 LOC105040538 LOC105056682 LOC105046358 LOC105034451 LOC105055082 LOC105055943 LOC105058183 LOC105058717 LOC105040032 LOC105053621 LOC105048376 LOC105058497 LOC105034558 LOC105052938 LOC105048480 LOC105060816 LOC105050735 LOC105034830 LOC105057025 LOC105045638 LOC105058459 LOC105040044 LOC105054479
LOC105045383 LOC105032123 LOC105054783 LOC105051178 LOC105050781 LOC105059897 LOC105047535 LOC105060955 LOC105040292 LOC105049497 LOC105046357 LOC105039703 LOC105048202 LOC105054704 LOC105053488 LOC105049276 LOC105038269 LOC105059758 LOC105057734 LOC105042041 LOC105061552 LOC105049246 LOC105058726 LOC105035590 LOC105059847
LOC105040084 LOC105032721 LOC105040695 LOC105058335 LOC105057086 LOC105057434 LOC105052678 LOC105044692 LOC105046069 LOC105061001 LOC105050516 LOC105046209 LOC105060516 LOC105048516 TRNAP-AGG LOC105036609 LOC105060448 LOC105053474 LOC105040610 LOC105056978 LOC105033098 LOC105056142 LOC105055002 LOC105052096 LOC105051213
LOC105036605 LOC105046955 LOC105035630 LOC105043893 LOC105035163 LOC105039040 LOC105044102 LOC105054269 LOC105054404 LOC105041013 LOC105048455 LOC105045092 LOC105059732 LOC105051091 LOC105040165 LOC105045799 LOC105032563 LOC105048517 LOC105043757 LOC105050148 LOC105046108 LOC105050136 LOC105049894 LOC105032460 LOC105037568
LOC105046445 LOC105053033 LOC105051049 LOC105055630 LOC105039429 LOC105054409 LOC105037897 LOC105042114 LOC105046027 LOC105044765 LOC105061344 LOC105036723 LOC105047106 LOC105038972 LOC105042947 LOC105033241 LOC105058689 LOC105052014 LOC105034794 LOC105039924 LOC105049103 LOC105056798 LOC105045137 LOC105057802 LOC105045175
LOC105050022 LOC105050517 LOC105049375 LOC105054669 LOC105034150 LOC105036921 LOC105040576 LOC105058780 LOC105044118 LOC105033378 LOC105039943 LOC105039660 LOC105047122 LOC105042705 LOC105034346 LOC105048540 LOC105057508 LOC105050171 LOC105045117 LOC105035715 LOC105057754 LOC105049302 LOC105052003 LOC105047614 LOC105058048
LOC105051168 LOC105044366 LOC105046261 LOC105046439 LOC105058382 LOC105054603 LOC105050744 LOC105059611 LOC105032516 LOC105049013 LOC105057393 LOC105058001 LOC105043386 LOC105052100 LOC105054311 LOC105032580 LOC105039250 LOC105041665 LOC105035389 LOC105050433 LOC105043130 LOC105055919 LOC105051025 LOC105054722 LOC105058567
LOC105055233 LOC105055420 LOC105044109 LOC105048420 LOC105047212 LOC105037083 LOC105058059 LOC105055563 LOC105054498 LOC105043384 LOC105038286 LOC105036855 LOC105038436 LOC105034419 LOC105042555 LOC105049321 LOC105052632 LOC105036465 LOC105034550 LOC105045230 LOC105036606 LOC105044574 LOC105054281 LOC105042083 LOC105050492
LOC105041057 LOC105038625 LOC105039452 LOC105044719 LOC105051404 LOC105041059 LOC105052999 LOC105041206 LOC105055836 LOC105059751 LOC105034333 LOC105049346 LOC105035851 LOC105033958 LOC105052215 LOC105036817 LOC105052583 LOC105056067 LOC105040487 LOC105040592 LOC105060294 LOC105053059 LOC105046809 LOC105048808 LOC105055925
LOC105036169 LOC105060200 LOC105049615 LOC105052139 LOC105054845 LOC105033860 LOC105043522 LOC105054355 LOC105047511 LOC105038299 LOC105058894 LOC105057466 LOC105033350 LOC105047361 LOC105039202 LOC105052376 LOC105050158 LOC105039089 LOC105048922 LOC105042693 LOC105059449 LOC105059974 LOC105033426 LOC105053731 LOC105045564
LOC105038685 LOC105032319 LOC105052771 LOC105032126 LOC105060523 LOC105045611 LOC105034418 LOC105036416 LOC105034327 LOC105050387 LOC105057716 LOC105056312 LOC105058539 LOC105059560 LOC105050608 LOC105056178 LOC105059577 LOC105034763 LOC105054449 LOC105043451 LOC105049082 LOC105040337 LOC105043220 LOC105040155 LOC105052987
LOC105061074 LOC105041642 LOC105059992 LOC105052918 LOC105051169 LOC105041015 TRNAL-CAG LOC105035443 LOC105033928 LOC105056589 LOC105052485 LOC105049598 LOC105043319 LOC105036625 LOC105054616 LOC105049972 LOC105039821 LOC105053014 LOC105055484 LOC105059545 LOC105046936 LOC105044604 LOC105043523 LOC105036099 LOC105056876
LOC105061019 LOC105032714 LOC105056052 LOC105044958 LOC105035429 LOC105038680 TRNAA-UGC LOC105052814 LOC105047285 LOC105046784 LOC105048184 LOC105055890 LOC105034076 LOC105052544 LOC105050545 LOC105049813 LOC105057844 LOC105053443 LOC105046943 LOC105058221 LOC105033982 LOC105042381 LOC105033334 LOC105060749 LOC105040744
LOC105032473 LOC105059785 LOC105046845 LOC105039210 LOC105061129 LOC105042603 LOC105054618 LOC105052517 LOC105045393 LOC105054504 LOC105045185 LOC105050426 LOC105046408 LOC105059221 LOC105040264 LOC105040168 LOC105053250 LOC105048463 LOC105043966 TRNAR-CCU LOC105039962 LOC105053283 LOC105038759 LOC105057849 LOC105056130
LOC105054961 LOC105054604 LOC105033256 LOC105051150 LOC105044564 LOC105047950 LOC105052341 LOC105043088 LOC105039636 LOC105060125 LOC105043891 LOC105050926 LOC105057745 LOC105047136 LOC105036005 LOC105043217 LOC105040629 LOC105059129 LOC105032727 LOC105050649 LOC105032529 LOC105060945 LOC105041432 LOC105040563 LOC105057496
LOC105048211 LOC105036893 LOC105046183 LOC105053231 LOC105032189 LOC105032522 LOC105034614 LOC105050435 LOC105036645 LOC105041834 LOC105047519 LOC105041820 LOC105035046 LOC105033774 LOC105038157 LOC105052898 LOC105036427 LOC105035433 LOC105049175 LOC105032345 LOC105039282 LOC105035923 LOC105043025 LOC105060044 LOC105044226
LOC105048216 LOC105035236 LOC105052387 LOC105035978 LOC105037287 LOC105037444 LOC105054106 LOC105049005 LOC105049324 LOC105058247 LOC105033705 LOC105044358 LOC105056785 LOC105045591 LOC105033613 LOC105057810 LOC105045116 LOC105060449 LOC105039869 LOC105053909 LOC105035196 LOC105056902 LOC105056398 LOC105052584 LOC105054456
LOC105050647 LOC105052609 LOC105045414 LOC105037525 LOC105057757 LOC105048776 LOC105046334 LOC105055875 LOC105046479 LOC105054370 LOC105050691 LOC105044756 LOC105034532 LOC105046281 LOC105050377 LOC105053694 LOC105039407 LOC105052437 LOC105041649 LOC105053507 LOC105045223 LOC105051978 LOC105056795 LOC105061535 LOC105053181
LOC105039953 LOC105033251 LOC105039952 LOC105039523 LOC105056868 LOC105047108 LOC105042870 LOC105038455 LOC105045612 LOC105046321 LOC105052634 LOC105034863 LOC105057555 LOC105060915 LOC105061271 LOC105048837 LOC105055069 LOC105042588 LOC105052293 LOC105038828 LOC105054014 LOC105035105 LOC105058299 LOC105054771 LOC105051144
LOC105034667 LOC105046335 LOC105033725 LOC105050446 LOC105045181 LOC105043572 LOC105052112 LOC105056184 LOC105041506 LOC105033311 LOC105043773 LOC105057746 LOC105042495 LOC105060117 LOC105042467 LOC105046587 LOC105043156 LOC105040393 LOC105050991 LOC105048875 LOC105059384 LOC105035581 LOC105039281 LOC105056647 LOC105041791
LOC105047276 LOC105043069 LOC105054887 LOC105053267 LOC105057431 LOC105055551 LOC105060313 LOC105048080 LOC105041965 LOC105046583 LOC105039766 LOC105034488 LOC105050980 LOC105047450 LOC105054195 LOC105041806 LOC105043826 LOC105046398 LOC105049531 LOC105048825 LOC105043545 LOC105046715 LOC105039182 LOC105040126 LOC105061156
LOC105048741 LOC105042539 LOC105058400 LOC105052024 LOC105057650 LOC105036060 LOC105043183 LOC105040573 LOC105041021 LOC105056784 LOC105057391 LOC105047677 LOC105032384 LOC105060064 LOC105041223 LOC105056325 LOC105049373 LOC105056311 LOC105049821 LOC105034590 LOC105047980 LOC105039304 LOC105035975 LOC105048177 LOC105043525
LOC105035562 LOC105047491 LOC105035448 LOC105053650 LOC105056989 LOC105049539 LOC105033517 LOC105039017 LOC105055482 LOC105053678 LOC105032481 LOC105046322 LOC105057822 LOC105059450 LOC105042970 LOC105045962 LOC105042902 LOC105051241 LOC105047170 LOC105046312 LOC105039203 LOC105059163 LOC105032963 LOC105050591 LOC105049925
LOC105059488 LOC105055067 LOC105034136 LOC105047663 LOC105055962 LOC105050611 LOC105052258 LOC105049734 LOC105034051 LOC105056209 LOC105032342 LOC105033721 LOC105045550 LOC105061150 LOC105055585 LOC105057816 LOC105058622 LOC105061580 LOC105053723 LOC105049065 LOC105059322 LOC105039354 LOC105055209 LOC105052309 LOC105052007
LOC105044345 LOC105041004 LOC105038398 LOC105058773 LOC105041347 LOC105051742 LOC105041644 LOC105053741 LOC105038282 LOC105057980 LOC105043778 LOC105055225 LOC105041316 LOC105035325 LOC105039983 LOC105042199 LOC105032386 LOC105052441 LOC105042571 LOC105038503 LOC105058745 LOC105041465 LOC105058643 LOC105045995 LOC105056676
LOC105055673 LOC105045978 LOC105033073 LOC105055738 LOC105044642 LOC105048246 LOC105058975 LOC105056038 LOC105049714 LOC105056163 LOC105044276 LOC105043831 LOC105043952 LOC105035401 LOC105056116 LOC105041743 LOC105057365 LOC105038672 LOC105037904 LOC105055546 LOC105054682 LOC105047693 LOC105052766 LOC105038222 LOC105046459
LOC105055891 LOC105035943 LOC105036014 LOC105061259 LOC105051423 LOC105035102 LOC105058356 LOC105041875 LOC105046182 LOC105043381

Regulon: LOC105036882 targets
Product: transcription factor MYB61
